Protoporphyrin-IX biosynthesis in Mucilaginibacter terrenus

Class: Porphyrin-containing compound metabolism. Proteins placed by automatic annotation (unreviewed entries).

Sub-pathway: 5-aminolevulinate from L-glutamyl-tRNA(Glu)
Step 1 of 2: glutamyl-tRNA reductase (EC 1.2.1.70). Genes: hemA (DYU05_15005, A0A3E2NR17)
  (S)-4-amino-5-oxopentanoate + tRNA(Glu) + NADP(+) = L-glutamyl-tRNA(Glu) + NADPH + H(+) [RHEA:12344]
Step 2 of 2: glutamate-1-semialdehyde 2,1-aminomutase (EC 5.4.3.8). Genes: hemL (DYU05_15030, A0A3E2NR34)
  (S)-4-amino-5-oxopentanoate = 5-aminolevulinate [RHEA:14265]

Sub-pathway: coproporphyrinogen-III from 5-aminolevulinate
Step 1 of 4: porphobilinogen synthase (EC 4.2.1.24). Genes: DYU05_15025 (A0A3E2NR26)
  2 5-aminolevulinate = porphobilinogen + 2 H2O + H(+) [RHEA:24064]
Step 4 of 4: uroporphyrinogen decarboxylase (EC 4.1.1.37). Genes: hemE (DYU05_15050, A0A3E2NR32)
  uroporphyrinogen III + 4 H(+) = coproporphyrinogen III + 4 CO2 [RHEA:19865]

Sub-pathway: protoporphyrinogen-IX from coproporphyrinogen-III (AdoMet route)
Step 1 of 1: coproporphyrinogen dehydrogenase (EC 1.3.98.3). Genes: hemN (DYU05_06885, A0A3E2NWC6)
  coproporphyrinogen III + 2 S-adenosyl-L-methionine = protoporphyrinogen IX + 2 5'-deoxyadenosine + 2 L-methionine + 2 CO2 [RHEA:15425]

Sub-pathway: protoporphyrin-IX from protoporphyrinogen-IX
Step 1 of 1. Genes: DYU05_15055 (A0A3E2NR29)
  protoporphyrinogen IX + 3 A = protoporphyrin IX + 3 AH2 [RHEA:62000]
